# Protein homeostasis > ubiquitin-proteasome system > ubiquitin-fold protein deconjugation > SUMO deconjugation > protease (OTS)

Organism: Lotus japonicus
Source: MapMan bin assignment (PLAZA 5.0)

Genes assigned to this bin (1):
- Lj4g0026951

Identifier: 19.2.3.2.3
Parent bin: Protein homeostasis > ubiquitin-proteasome system > ubiquitin-fold protein deconjugation > SUMO deconjugation
